Organism: Polaribacter atrinae. Proteins placed by automatic annotation (unreviewed entries).

Sub-pathway: FAD from FMN
Step 1 of 1: FAD synthase (EC 2.7.7.2); riboflavin kinase (EC 2.7.1.26). Genes: LPB303_02445 (A0A176TFU2)
  FMN + ATP + H(+) = FAD + diphosphate [RHEA:17237]
  riboflavin + ATP = FMN + ADP + H(+) [RHEA:14357]

Pathway: FAD biosynthesis (cofactor biosynthesis) in Polaribacter atrinae.
